A KEGG organism pathway
Organism: Lethenteron reissneri (Far Eastern brook lamprey) (Eukaryotes > Animals > other Vertebrates > Jawless fishes)
Projected from a reference pathway through KEGG orthologs, so not all of it need apply to this organism.

Genes
- 133341766: sialidase-1-like [K01186; EC 3.2.1.18]
- 133341995: sialidase-1-like [K01186; EC 3.2.1.18]
- MAN2C1 (133352342): alpha-mannosidase 2C1 [K01191; EC 3.2.1.24]
- MANBA (133354330): beta-mannosidase [K01192; EC 3.2.1.25]
- GBA1 (133343706): lysosomal acid glucosylceramidase [K01201; EC 3.2.1.45]
- FUCA1 (133353321): tissue alpha-L-fucosidase [K01206; EC 3.2.1.51]
- 133358671: cytosolic endo-beta-N-acetylglucosaminidase-like [K01227; EC 3.2.1.96]
- 133358805: cytosolic endo-beta-N-acetylglucosaminidase-like [K01227; EC 3.2.1.96]
- AGA (133354759): N(4)-(beta-N-acetylglucosaminyl)-L-asparaginase [K01444; EC 3.5.1.26]
- 133357160: beta-galactosidase-like [K12309; EC 3.2.1.23]
- MAN2B1 (133354438): lysosomal alpha-mannosidase [K12311; EC 3.2.1.24]
- MAN2B2 (133343359): epididymis-specific alpha-mannosidase [K12312; EC 3.2.1.24]
- 133353915: LOW QUALITY PROTEIN: sialidase-3-like [K12357; EC 3.2.1.18]
- 133346647: beta-hexosaminidase subunit alpha-like isoform X1 [K12373; EC 3.2.1.52]
- HEXD (133353610): hexosaminidase D [K14459; EC 3.2.1.52]
- GBA2 (133343798): non-lysosomal glucosylceramidase [K17108; EC 3.2.1.45]

This pathway is Other glycan degradation - Lethenteron reissneri (Far Eastern brook lamprey).
KEGG pathway lrj00511
Class: Metabolism > Glycan biosynthesis and metabolism
